Pyrimidine metabolism - Enterococcus silesiacus
KEGG pathway ess00240
Organism: Enterococcus silesiacus (Prokaryotes > Bacteria > Bacilli > Enterococcus)
Derived from the reference map by orthology, which does not show that the pathway is active here.
Class: Metabolism > Nucleotide metabolism

Pyrimidine deoxyribonucleotide biosynthesis, UDP => dTTP (module M00938, complete in this genome)
(1) UDP => dUDP. dUDP + Thioredoxin disulfide + H2O <=> Thioredoxin + UDP (R02018, EC 1.17.4.1). Catalysed by ribonucleoside-diphosphate reductase alpha chain: ATZ33_09665; ribonucleoside-diphosphate reductase beta chain: ATZ33_09670.
(2) dUDP <=> dUTP. ATP + dUDP <=> ADP + dUTP (R02331, EC 2.7.4.6). Catalysed by nucleoside-diphosphate kinase: ATZ33_12665.
(3) dUTP => dUMP. dUTP + H2O <=> dUMP + Diphosphate (R02100, EC 3.6.1.23). Catalysed by dUTP diphosphatase: ATZ33_13210.
(4) dUMP => dTMP. dUMP + 5,10-Methylenetetrahydrofolate <=> Dihydrofolate + dTMP (R02101, EC 2.1.1.45). Catalysed by thymidylate synthase: ATZ33_04380.
(5) dTMP => dTDP. ATP + dTMP <=> ADP + dTDP (R02094, EC 2.7.4.9). Catalysed by dTMP kinase: ATZ33_09170.
(6) dTDP <=> dTTP. ATP + dTDP <=> ADP + dTTP (R02093, EC 2.7.4.6). Catalysed by nucleoside-diphosphate kinase: ATZ33_12665.

Pyrimidine ribonucleotide biosynthesis, UMP => UDP/UTP,CDP/CTP (module M00052, complete in this genome)
(1) UMP <=> UDP. ATP + UMP <=> ADP + UDP (R00158, EC 2.7.4.22). Catalysed by uridylate kinase: pyrH (ATZ33_05235).
(2) UDP <=> UTP. ATP + UDP <=> ADP + UTP (R00156, EC 2.7.4.6). Catalysed by nucleoside-diphosphate kinase: ATZ33_12665.
(3) UTP => CTP. ATP + UTP + Ammonia <=> ADP + Orthophosphate + CTP (R00571, EC 6.3.4.2). Catalysed by CTP synthase: ATZ33_03440. Alternatively: ATP + UTP + L-Glutamine + H2O <=> ADP + Orthophosphate + CTP + L-Glutamate (R00573, EC 6.3.4.2). Catalysed by CTP synthase: ATZ33_03440.
(4) CTP <=> CDP. ATP + CDP <=> ADP + CTP (R00570, EC 2.7.4.6). Catalysed by nucleoside-diphosphate kinase: ATZ33_12665.

Deoxyribonucleotide biosynthesis, ADP/GDP/CDP/UDP => dATP/dGTP/dCTP/dUTP (module M00053, complete in this genome)
(1) ADP => dADP. dADP + Thioredoxin disulfide + H2O <=> Thioredoxin + ADP (R02017, EC 1.17.4.1). Catalysed by ribonucleoside-diphosphate reductase alpha chain: ATZ33_09665; ribonucleoside-diphosphate reductase beta chain: ATZ33_09670.
(2) dADP => dATP. ATP + dADP <=> ADP + dATP (R01137, EC 2.7.4.6). Catalysed by nucleoside-diphosphate kinase: ATZ33_12665.
(3) New starting compound: GDP => dGDP. dGDP + Thioredoxin disulfide + H2O <=> GDP + Thioredoxin (R02019, EC 1.17.4.1). Catalysed by ribonucleoside-diphosphate reductase alpha chain: ATZ33_09665; ribonucleoside-diphosphate reductase beta chain: ATZ33_09670.
(4) dGDP => dGTP. ATP + dGDP <=> ADP + dGTP (R01857, EC 2.7.4.6). Catalysed by nucleoside-diphosphate kinase: ATZ33_12665.
(5) New starting compound: CDP => dCDP. dCDP + Thioredoxin disulfide + H2O <=> Thioredoxin + CDP (R02024, EC 1.17.4.1). Catalysed by ribonucleoside-diphosphate reductase alpha chain: ATZ33_09665; ribonucleoside-diphosphate reductase beta chain: ATZ33_09670.
(6) dCDP <=> dCTP. ATP + dCDP <=> ADP + dCTP (R02326, EC 2.7.4.6). Catalysed by nucleoside-diphosphate kinase: ATZ33_12665.
(7) New starting compound: UDP => dUDP. Reaction R02018 (ATZ33_09665, ATZ33_09670), as in step 1 of module M00938.
(8) dUDP <=> dUTP. Reaction R02331 (ATZ33_12665), as in step 2 of module M00938.

De novo pyrimidine biosynthesis, glutamine (+ PRPP) => UMP (module M00051, partly present)
(1) L-Glutamine => Carbamoyl phosphate. 2 ATP + L-Glutamine + HCO3- + H2O <=> 2 ADP + Orthophosphate + L-Glutamate + Carbamoyl phosphate (R00575, EC 6.3.5.5). Catalysed by carbamoyl-phosphate synthase large subunit: ATZ33_03995; carbamoyl-phosphate synthase small subunit: ATZ33_03990.
(2) Carbamoyl phosphate => N-Carbamoyl-L-aspartate. Carbamoyl phosphate + L-Aspartate <=> Orthophosphate + N-Carbamoyl-L-aspartate (R01397, EC 2.1.3.2). Catalysed by aspartate carbamoyltransferase catalytic subunit: ATZ33_03980.
(3) N-Carbamoyl-L-aspartate <=> (S)-Dihydroorotate. (S)-Dihydroorotate + H2O <=> N-Carbamoyl-L-aspartate (R01993, EC 3.5.2.3). Catalysed by dihydroorotase: ATZ33_03985, ATZ33_16385.
(4) (S)-Dihydroorotate <=> Orotate. (S)-Dihydroorotate + NAD+ <=> Orotate + H+ + NADH (R01869, EC 1.3.1.14). Catalysed by dihydroorotate dehydrogenase electron transfer subunit: ATZ33_04000; dihydroorotate dehydrogenase (NAD+) catalytic subunit: ATZ33_04005.
(5) Orotate + 5-Phospho-alpha-D-ribose 1-diphosphate <=> Orotidine 5'-phosphate. Orotidine 5'-phosphate + Diphosphate <=> Orotate + 5-Phospho-alpha-D-ribose 1-diphosphate (R01870, EC 2.4.2.10). Catalysed by orotate phosphoribosyltransferase: ATZ33_04015.
(6) Orotidine 5'-phosphate => UMP. Orotidine 5'-phosphate <=> UMP + CO2 (R00965, EC 4.1.1.23). Catalysed by orotidine-5'-phosphate decarboxylase: ATZ33_04010.

Further reactions
- 5,6-Dihydrouracil <=> 3-Ureidopropionate. 5,6-Dihydrouracil + H2O <=> 3-Ureidopropionate (R02269, EC 3.5.2.2). Catalysed by dihydropyrimidinase: ATZ33_07050.
- (R)-5,6-Dihydrothymine <=> (R)-3-Ureidoisobutyrate. (R)-5,6-Dihydrothymine + H2O <=> (R)-3-Ureidoisobutyrate (R03055, EC 3.5.2.2). Catalysed by dihydropyrimidinase: ATZ33_07050.
- Uracil => UMP. UMP + Diphosphate <=> Uracil + 5-Phospho-alpha-D-ribose 1-diphosphate (R00966, EC 2.4.2.9). Catalysed by uracil phosphoribosyltransferase: ATZ33_06840; pyrimidine operon attenuation protein / uracil phosphoribosyltransferase: ATZ33_03970.
- UMP => Uridine. UMP + H2O <=> Uridine + Orthophosphate (R00963, EC 3.1.3.5). Catalysed by 5'-nucleotidase: ATZ33_11235, ATZ33_05630, ATZ33_11230; 5'-nucleotidase / UDP-sugar diphosphatase: ATZ33_11240.
- Uridine => UMP. ATP + Uridine <=> ADP + UMP (R00964, EC 2.7.1.48). Catalysed by uridine kinase: ATZ33_16295.
- Uridine => UMP. UTP + Uridine <=> UDP + UMP (R00967). Catalysed by uridine kinase: ATZ33_16295.
- Uridine => UMP. GTP + Uridine <=> GDP + UMP (R00968, EC 2.7.1.48). Catalysed by uridine kinase: ATZ33_16295.
- Uridine => UMP. ITP + Uridine <=> IDP + UMP (R00970). Catalysed by uridine kinase: ATZ33_16295.
- Uridine <=> Uracil. Uridine + Orthophosphate <=> Uracil + alpha-D-Ribose 1-phosphate (R01876, EC 2.4.2.2). Catalysed by pyrimidine-nucleoside phosphorylase: deoA (ATZ33_11630), deoA (ATZ33_01645).
- Uridine => UMP. dGTP + Uridine <=> dGDP + UMP (R01880). Catalysed by uridine kinase: ATZ33_16295.
- Uridine => UMP. dTTP + Uridine <=> dTDP + UMP (R02097). Catalysed by uridine kinase: ATZ33_16295.
- Uridine => UMP. dCTP + Uridine <=> dCDP + UMP (R02327). Catalysed by uridine kinase: ATZ33_16295.
- Uridine => UMP. dUTP + Uridine <=> dUDP + UMP (R02332). Catalysed by uridine kinase: ATZ33_16295.
- dUMP => dUDP. ATP + dUMP <=> ADP + dUDP (R02098, EC 2.7.4.9). Catalysed by dTMP kinase: ATZ33_09170.
- dUMP => Deoxyuridine. dUMP + H2O <=> Deoxyuridine + Orthophosphate (R02102, EC 3.1.3.5). Catalysed by 5'-nucleotidase: ATZ33_11235, ATZ33_05630, ATZ33_11230; 5'-nucleotidase / UDP-sugar diphosphatase: ATZ33_11240.
- Deoxyuridine => dUMP. ATP + Deoxyuridine <=> ADP + dUMP (R02099, EC 2.7.1.21). Catalysed by thymidine kinase: ATZ33_06865.
- Deoxyuridine <=> Uracil. Deoxyuridine + Orthophosphate <=> Uracil + 2-Deoxy-D-ribose 1-phosphate (R02484, EC 2.4.2.2). Catalysed by pyrimidine-nucleoside phosphorylase: deoA.
- dTMP => Thymidine. dTMP + H2O <=> Thymidine + Orthophosphate (R01569, EC 3.1.3.5). Catalysed by 5'-nucleotidase: ATZ33_11235, ATZ33_05630, ATZ33_11230; 5'-nucleotidase / UDP-sugar diphosphatase: ATZ33_11240.
- Thymidine => dTMP. ATP + Thymidine <=> ADP + dTMP (R01567, EC 2.7.1.21). Catalysed by thymidine kinase: ATZ33_06865.
- Thymidine <=> Thymine + 2-Deoxy-D-ribose 1-phosphate. Thymidine + Orthophosphate <=> Thymine + 2-Deoxy-D-ribose 1-phosphate (R01570, EC 2.4.2.2). Catalysed by pyrimidine-nucleoside phosphorylase: deoA.
- dTTP => dTMP. dTTP + H2O <=> dTMP + Diphosphate (R11323, EC 3.6.1.-). Catalysed by nucleoside triphosphate pyrophosphatase: ATZ33_14575.
- UTP => UMP. UTP + H2O <=> UMP + Diphosphate (R00662, EC 3.6.1.-). Catalysed by nucleoside triphosphate pyrophosphatase: ATZ33_14575.
- UTP => dUTP. UTP + Formate <=> dUTP + CO2 + H2O (R11635, EC 1.1.98.6). Catalysed by ribonucleoside-triphosphate reductase (formate): ATZ33_09105.
- CTP => CMP. CTP + H2O <=> CMP + Diphosphate (R00515, EC 3.6.1.-). Catalysed by nucleoside triphosphate pyrophosphatase: ATZ33_14575.
- Cytosine => Uracil. Cytosine + H2O <=> Uracil + Ammonia (R00974, EC 3.5.4.1). Catalysed by cytosine/creatinine deaminase: ATZ33_04455.
- Cytosine <=> Cytidine. Cytidine + Orthophosphate <=> Cytosine + alpha-D-Ribose 1-phosphate (R02296, EC 2.4.2.2). Catalysed by pyrimidine-nucleoside phosphorylase: deoA.
- Cytidine => CMP. ATP + Cytidine <=> ADP + CMP (R00513, EC 2.7.1.48). Catalysed by uridine kinase: ATZ33_16295.
- CMP => Cytidine. CMP + H2O <=> Cytidine + Orthophosphate (R00511, EC 3.1.3.5). Catalysed by 5'-nucleotidase: ATZ33_11235, ATZ33_05630, ATZ33_11230; 5'-nucleotidase / UDP-sugar diphosphatase: ATZ33_11240.
- Cytidine => CMP. UTP + Cytidine <=> UDP + CMP (R00516). Catalysed by uridine kinase: ATZ33_16295.
- CMP <=> CDP. ATP + CMP <=> ADP + CDP (R00512, EC 2.7.4.25). Catalysed by CMP/dCMP kinase: ATZ33_04215.
- dCMP => dUMP. dCMP + H2O <=> dUMP + Ammonia (R01663, EC 3.5.4.12). Catalysed by dCMP deaminase: ATZ33_05530.
- dCMP => Deoxycytidine. dCMP + H2O <=> Deoxycytidine + Orthophosphate (R01664, EC 3.1.3.5). Catalysed by 5'-nucleotidase: ATZ33_11235, ATZ33_05630, ATZ33_11230; 5'-nucleotidase / UDP-sugar diphosphatase: ATZ33_11240.
- dCMP <=> dCDP. ATP + dCMP <=> ADP + dCDP (R01665, EC 2.7.4.25). Catalysed by CMP/dCMP kinase: ATZ33_04215.
- 2'-Deoxy-5-hydroxymethylcytidine-5'-diphosphate => 2'-Deoxy-5-hydroxymethylcytidine-5'-triphosphate. 2'-Deoxy-5-hydroxymethylcytidine-5'-diphosphate + ATP <=> 2'-Deoxy-5-hydroxymethylcytidine-5'-triphosphate + ADP (R00139, EC 2.7.4.6). Catalysed by nucleoside-diphosphate kinase: ATZ33_12665.
- Deoxycytidine => Deoxyuridine. Deoxycytidine + H2O <=> Deoxyuridine + Ammonia (R02485, EC 3.5.4.5). Catalysed by cytidine deaminase: ATZ33_11620, ATZ33_02095.
- Cytidine => CMP. GTP + Cytidine <=> GDP + CMP (R00517, EC 2.7.1.48). Catalysed by uridine kinase: ATZ33_16295.
- Cytidine => CMP. dATP + Cytidine <=> dADP + CMP (R01548). Catalysed by uridine kinase: ATZ33_16295.
- Cytidine => Uridine. Cytidine + H2O <=> Uridine + Ammonia (R01878, EC 3.5.4.5). Catalysed by cytidine deaminase: ATZ33_11620, ATZ33_02095.
- Cytidine => CMP. dGTP + Cytidine <=> dGDP + CMP (R02091). Catalysed by uridine kinase: ATZ33_16295.
- Cytidine => CMP. dCTP + Cytidine <=> dCDP + CMP (R02371). Catalysed by uridine kinase: ATZ33_16295.
- Cytidine => CMP. dUTP + Cytidine <=> dUDP + CMP (R02372). Catalysed by uridine kinase: ATZ33_16295.
- CTP => dCTP. CTP + Formate <=> dCTP + CO2 + H2O (R11636, EC 1.1.98.6). Catalysed by ribonucleoside-triphosphate reductase (formate): ATZ33_09105.
- 5-Methylcytosine => Thymine. 5-Methylcytosine + H2O <=> Thymine + Ammonia (R01411, EC 3.5.4.1). Catalysed by cytosine/creatinine deaminase: ATZ33_04455.
- 2',3'-Cyclic UMP => 3'-UMP. 2',3'-Cyclic UMP + H2O <=> 3'-UMP (R03538, EC 3.1.4.16). Catalysed by 2',3'-cyclic-nucleotide 2'-phosphodiesterase / 3'-nucleotidase: ATZ33_10790, ATZ33_10795; 2',3'-cyclic-nucleotide 2'-phosphodiesterase: ATZ33_14530.
- 3'-UMP => Uridine. 3'-UMP + H2O <=> Uridine + Orthophosphate (R01877, EC 3.1.3.6). Catalysed by 2',3'-cyclic-nucleotide 2'-phosphodiesterase / 3'-nucleotidase: ATZ33_10790, ATZ33_10795.
- 2',3'-Cyclic CMP => 3'-CMP. 2',3'-Cyclic CMP + H2O <=> 3'-CMP (R03929, EC 3.1.4.16). Catalysed by 2',3'-cyclic-nucleotide 2'-phosphodiesterase / 3'-nucleotidase: ATZ33_10790, ATZ33_10795; 2',3'-cyclic-nucleotide 2'-phosphodiesterase: ATZ33_14530.
- 3'-CMP => Cytidine. 3'-CMP + H2O <=> Cytidine + Orthophosphate (R02370, EC 3.1.3.6). Catalysed by 2',3'-cyclic-nucleotide 2'-phosphodiesterase / 3'-nucleotidase: ATZ33_10790, ATZ33_10795.

Modules complete in this genome
- Pyrimidine ribonucleotide biosynthesis, UMP => UDP/UTP,CDP/CTP (M00052)
- Deoxyribonucleotide biosynthesis, ADP/GDP/CDP/UDP => dATP/dGTP/dCTP/dUTP (M00053)
- Pyrimidine deoxyribonucleotide biosynthesis, UDP => dTTP (M00938)
